Organism: Corynebacterium lactis RW2-5. Proteins placed by automatic annotation (unreviewed entries).

Sub-pathway: L-glutamate 5-semialdehyde from L-glutamate
Step 1 of 2: glutamate 5-kinase (EC 2.7.2.11). Genes: proB (CLAC_03695, A0A0K2GYT9)
  L-glutamate + ATP = L-glutamyl 5-phosphate + ADP [RHEA:14877]
Step 2 of 2: glutamate-5-semialdehyde dehydrogenase (EC 1.2.1.41). Genes: proA (CLAC_03710, A0A0K2GYU9)
  L-glutamate 5-semialdehyde + phosphate + NADP(+) = L-glutamyl 5-phosphate + NADPH + H(+) [RHEA:19541]

Sub-pathway: L-proline from L-glutamate 5-semialdehyde
Step 1 of 1: pyrroline-5-carboxylate reductase (EC 1.5.1.2). Genes: proC (CLAC_01395, A0A0K2GYP9)
  L-proline + NAD(+) = (S)-1-pyrroline-5-carboxylate + NADH + 2 H(+) [RHEA:14105]
  L-proline + NADP(+) = (S)-1-pyrroline-5-carboxylate + NADPH + 2 H(+) [RHEA:14109]

Pathway: L-proline biosynthesis (amino-acid biosynthesis) in Corynebacterium lactis RW2-5.
